Pathway: Nucleotide excision repair - Trachypithecus francoisi (Francois's langur)
KEGG pathway tfn03420
Organism: Trachypithecus francoisi (Francois's langur) (Eukaryotes > Animals > Mammals > Primates)
Genes are placed on KEGG's reference pathway by orthology. The organism may not use every step.
Class: Genetic Information Processing > Replication and repair

[Genes]
  CDK7 (117065214): cyclin-dependent kinase 7 [K02202; EC 2.7.11.22, 2.7.11.23]
  POLE (117089141): DNA polymerase epsilon catalytic subunit A [K02324; EC 2.7.7.7]
  POLE2 (117069685): DNA polymerase epsilon subunit 2 isoform X1 [K02325; EC 2.7.7.7]
  POLE3 (117098799): DNA polymerase epsilon subunit 3 [K02326; EC 2.7.7.7]
  POLD1 (117091628): LOW QUALITY PROTEIN: DNA polymerase delta catalytic subunit [K02327; EC 2.7.7.7]
  POLD2 (117073297): DNA polymerase delta subunit 2 isoform X1 [K02328]
  POLR2A (117067775): DNA-directed RNA polymerase II subunit RPB1 [K03006; EC 2.7.7.6]
  POLR2L (117079859): DNA-directed RNA polymerases I, II, and III subunit RPABC5 [K03007]
  POLR2J (117072447): DNA-directed RNA polymerase II subunit RPB11-a isoform X1 [K03008]
  117062911: DNA-directed RNA polymerases I, II, and III subunit RPABC4-like [K03009]
  POLR2K (117079270): DNA-directed RNA polymerases I, II, and III subunit RPABC4 [K03009]
  POLR2B (117085568): DNA-directed RNA polymerase II subunit RPB2 [K03010; EC 2.7.7.6]
  POLR2C (117087851): DNA-directed RNA polymerase II subunit RPB3 [K03011]
  POLR2D (117095173): DNA-directed RNA polymerase II subunit RPB4 [K03012]
  POLR2E (117075814): DNA-directed RNA polymerases I, II, and III subunit RPABC1 [K03013]
  POLR2F (117070276): DNA-directed RNA polymerases I, II, and III subunit RPABC2 isoform X1 [K03014]
  POLR2G (117080443): DNA-directed RNA polymerase II subunit RPB7 [K03015]
  POLR2H (117083828): DNA-directed RNA polymerases I, II, and III subunit RPABC3 isoform X1 [K03016]
  POLR2I (117092397): DNA-directed RNA polymerase II subunit RPB9 isoform X1 [K03017]
  GTF2H1 (117081265): general transcription factor IIH subunit 1 [K03141]
  GTF2H2 (117065224): general transcription factor IIH subunit 2 [K03142]
  GTF2H3 (117089210): general transcription factor IIH subunit 3 isoform X1 [K03143]
  GTF2H4 (117088381): general transcription factor IIH subunit 4 [K03144]
  POLD3 (117079869): DNA polymerase delta subunit 3 isoform X1 [K03504]
  POLD4 (117080256): DNA polymerase delta subunit 4 isoform X1 [K03505]
  POLE4 (117062076): DNA polymerase epsilon subunit 4 [K03506; EC 2.7.7.7]
  RBX1 (117096433): E3 ubiquitin-protein ligase RBX1 isoform X1 [K03868; EC 2.3.2.32]
  PCNA (117068495): proliferating cell nuclear antigen [K04802]
  CCNH (117064941): cyclin-H [K06634]
  RPA1 (117067942): replication protein A 70 kDa DNA-binding subunit [K07466]
  DDB2 (117080146): DNA damage-binding protein 2 isoform X1 [K10140]
  ERCC8 (117065167): DNA excision repair protein ERCC-8 isoform X1 [K10570]
  CUL4A (117063475): cullin-4A isoform X1 [K10609]
  CUL4B (117077224): LOW QUALITY PROTEIN: cullin-4B [K10609]
  DDB1 (117079820): DNA damage-binding protein 1 [K10610]
  RPA2 (117093021): LOW QUALITY PROTEIN: replication protein A 32 kDa subunit [K10739]
  117065038: replication protein A 14 kDa subunit-like [K10740]
  RPA3 (117072958): replication protein A 14 kDa subunit [K10740]
  117083261: replication protein A 14 kDa subunit-like [K10740]
  117093738: replication protein A 14 kDa subunit-like [K10740]
  117095376: replication protein A 14 kDa subunit-like [K10740]
  RPA4 (117078303): replication protein A 30 kDa subunit [K10741]
  LIG1 (117091491): DNA ligase 1 [K10747; EC 6.5.1.1, 6.5.1.6, 6.5.1.7]
  RFC1 (117085284): LOW QUALITY PROTEIN: replication factor C subunit 1 [K10754]
  RFC2 (117072572): replication factor C subunit 2 isoform X1 [K10755]
  RFC4 (117084348): replication factor C subunit 4 isoform X1 [K10755]
  RFC5 (117089329): replication factor C subunit 5 [K10756]
  RFC3 (117097535): replication factor C subunit 3 isoform X1 [K10756]
  XPC (117083295): DNA repair protein complementing XP-C cells isoform X1 [K10838]
  RAD23A (117074467): UV excision repair protein RAD23 homolog A isoform X1 [K10839]
  RAD23B (117098874): UV excision repair protein RAD23 homolog B [K10839]
  CETN2 (117078176): centrin-2 isoform X1 [K10840]
  ERCC6 (117082871): DNA excision repair protein ERCC-6 isoform X1 [K10841]
  MNAT1 (117069521): CDK-activating kinase assembly factor MAT1 isoform X1 [K10842]
  ERCC3 (117095158): general transcription and DNA repair factor IIH helicase subunit XPB isoform X1 [K10843; EC 5.6.2.4]
  ERCC2 (117091395): general transcription and DNA repair factor IIH helicase subunit XPD isoform X1 [K10844; EC 5.6.2.3]
  GTF2H5 (117097232): general transcription factor IIH subunit 5 [K10845]
  117063531: DNA repair protein complementing XP-G cells [K10846]
  XPA (117098952): DNA repair protein complementing XP-A cells isoform X1 [K10847]
  ERCC4 (117097638): DNA repair endonuclease XPF isoform X1 [K10848; EC 3.1.-.-]
  ERCC1 (117091401): DNA excision repair protein ERCC-1 isoform X1 [K10849]
  POLR2M (117070595): protein GRINL1A [K21987]
  UVSSA (117085031): UV-stimulated scaffold protein A isoform X1 [K23720]
